AMP biosynthesis via de novo pathway in Pseudonocardia broussonetiae

Class: Purine metabolism. Proteins placed by automatic annotation (unreviewed entries).

Sub-pathway: AMP from IMP
Step 1 of 2: adenylosuccinate synthase (EC 6.3.4.4). Genes: purA (HOP40_08810, A0A6M6JHN9)
  IMP + L-aspartate + GTP = N(6)-(1,2-dicarboxyethyl)-AMP + GDP + phosphate + 2 H(+) [RHEA:15753]
Step 2 of 2: adenylosuccinate lyase (EC 4.3.2.2). Genes: HOP40_05715 (A0A6M6JW88)
  (2S)-2-[5-amino-1-(5-phospho-beta-D-ribosyl)imidazole-4-carboxamido]succinate = 5-amino-1-(5-phospho-beta-D-ribosyl)imidazole-4-carboxamide + fumarate [RHEA:23920]
  N(6)-(1,2-dicarboxyethyl)-AMP = fumarate + AMP [RHEA:16853]
